Vesicle trafficking > post-Golgi trafficking > clathrin coated vesicle (CCV) machinery > CCV plasma membrane detachment
Coffea canephora, MapMan bin assignment (PLAZA 5.0)

Identifier: 22.3.1.9
Parent bin: Vesicle trafficking > post-Golgi trafficking > clathrin coated vesicle (CCV) machinery
Child terms with annotated genes: Vesicle trafficking > post-Golgi trafficking > clathrin coated vesicle (CCV) machinery > CCV plasma membrane detachment > dynamin (DRP2) (1)

Vesicle trafficking > post-Golgi trafficking > clathrin coated vesicle (CCV) machinery > CCV plasma membrane detachment > dynamin (DRP2) (1):
Cc10_g09200
